Pathway: Dorso-ventral axis formation - Anastrepha ludens (Mexican fruit fly)
KEGG pathway alud04320
Organism: Anastrepha ludens (Mexican fruit fly) (Eukaryotes > Animals > Insects > Diptera)
Genes are placed on KEGG's reference pathway by orthology. The organism may not use every step.
Class: Organismal Systems > Development and regeneration

Interactions and regulation (reference wiring, genes placed by orthology):
Key: -> activation, -| inhibition, => induced expression, =| repressed expression, --- binding, -+- dissociation, ..> indirect effect, -/- lost interaction, ... state change.
aos -| Egfr
Egfr -> drk
128859609 [RHO]/128859613 [RHO] ..> Egfr
Sos --- drk
Ras85D --- drk
Ras85D -> 128859362 [BRAF]
128859362 [BRAF] phosphorylates Dsor1
Dsor1 phosphorylates rl
rl phosphorylates 128855446 [ETS1]
rl -| aop; Cf2
128855446 [ETS1] -| br
the complex of spir + capu -> fs(1)K10
fs(1)K10 ..> sqd

Genes:
Egfr (128868674): epidermal growth factor receptor [K04361; EC 2.7.10.1]
drk (128868566): growth factor receptor-bound protein 2 isoform X1 [K04364]
Sos (128862873): protein son of sevenless [K03099]
Ras85D (128864766): ras-like protein 1 [K07827]
128859362: raf homolog serine/threonine-protein kinase Raf [K04365; EC 2.7.11.1]
Dsor1 (128858336): dual specificity mitogen-activated protein kinase kinase dSOR1 isoform X1 [K04368; EC 2.7.12.2]
rl (128864464): mitogen-activated protein kinase ERK-A [K04371; EC 2.7.11.24]
aop (128865034): ets DNA-binding protein pokkuri [K03211]
Cf2 (128862830): chorion transcription factor Cf2 isoform X1 [K02215]
128859609: protein rhomboid [K23461; EC 3.4.21.105]
128859613: protein rhomboid-like [K23461; EC 3.4.21.105]
128855446: ETS-like protein pointed [K02678]
br (128856879): broad-complex core protein isoforms 1/2/3/4/5 isoform X1 [K02174]
aos (128862513): protein giant-lens [K02104]
N (128858469): neurogenic locus Notch protein [K02599]
128858402: beta-1,4-mannosyltransferase egh [K02359; EC 2.4.1.-]
128866609: beta-1,3-galactosyltransferase brn [K02175; EC 2.4.1.62, 2.4.1.-]
orb (128855449): cytoplasmic polyadenylation element-binding protein [K02602]
orb2 (128861873): translational regulator orb2 [K02602]
128855199: protein argonaute-3 [K02156]
piwi (128858293): protein piwi [K02156]
aub (128866289): protein aubergine isoform X1 [K02156]
sqd (128854722): RNA-binding protein squid isoform X1 [K03102]
128864022: CUGBP Elav-like family member 2 isoform X1 [K02177]
fs(1)K10 (128858695): DNA-binding protein K10 [K02524]
capu (128865155): protein cappuccino isoform X1 [K02184]
spir (128864389): protein spire [K02098]
